DUMP biosynthesis in Methanobrevibacter filiformis

Class: Pyrimidine metabolism. Proteins placed by automatic annotation (unreviewed entries).

Sub-pathway: dUMP from dCTP
Step 1 of 1: dCTP deaminase (dUMP-forming) (EC 3.5.4.30). Genes: dcd_2 (MBFIL_12650, A0A166AHD3)
  dCTP + 2 H2O = dUMP + NH4(+) + diphosphate [RHEA:19205]
